Organism: Reinekea thalattae. Proteins placed by automatic annotation (unreviewed entries).

Member: glucose-6-phosphate isomerase (EC 5.3.1.9). Genes: pgi (FME95_10830, A0A5C8Z185)
  alpha-D-glucose 6-phosphate = beta-D-fructose 6-phosphate [RHEA:11816]
Member: triose-phosphate isomerase (EC 5.3.1.1). Genes: tpiA (FME95_10520, A0A5C8Z4L3)
  D-glyceraldehyde 3-phosphate = dihydroxyacetone phosphate [RHEA:18585]
Member: phosphoenolpyruvate carboxykinase (ATP) (EC 4.1.1.49). Genes: pckA (FME95_12115, A0A5C8Z5F2)
  oxaloacetate + ATP = phosphoenolpyruvate + ADP + CO2 [RHEA:18617]

Pathway: gluconeogenesis (carbohydrate biosynthesis) in Reinekea thalattae.
